# Porphyrin metabolism - Ruminococcus torques
KEGG pathway rto00860
Organism: Ruminococcus torques (Prokaryotes > Bacteria > Clostridia > Mediterraneibacter)
Derived from the reference map by orthology, which does not show that the pathway is active here.
Class: Metabolism > Metabolism of cofactors and vitamins

Cobalamin biosynthesis, cobyrinate a,c-diamide => cobalamin (module M00122, complete in this genome):
1. Cob(II)yrinate a,c diamide => Adenosyl cobyrinate a,c diamide. 2 ATP + 2 Cob(II)yrinate a,c diamide + [Reduced NADPH---hemoprotein reductase] <=> 2 Triphosphate + 2 Adenosyl cobyrinate a,c diamide + [Oxidized NADPH---hemoprotein reductase] (R12184, EC 2.5.1.17). Catalysed by cob(I)alamin adenosyltransferase: RTO_03930.
2. Adenosyl cobyrinate a,c diamide => Adenosyl cobyrinate hexaamide. Adenosyl cobyrinate a,c diamide + 4 L-Glutamine + 4 ATP + 4 H2O <=> Adenosyl cobyrinate hexaamide + 4 L-Glutamate + 4 Orthophosphate + 4 ADP (R05225, EC 6.3.5.10). Catalysed by adenosylcobyric acid synthase: RTO_04100.
3. Adenosyl cobyrinate hexaamide => Adenosyl cobinamide. ATP + Adenosyl cobyrinate hexaamide + (R)-1-Aminopropan-2-ol <=> ADP + Orthophosphate + Adenosyl cobinamide (R07302, EC 6.3.1.10). Catalysed by adenosylcobinamide-phosphate synthase: RTO_04070.
4. Adenosyl cobinamide => Adenosyl cobinamide phosphate. Adenosyl cobinamide + ATP <=> Adenosyl cobinamide phosphate + ADP (R05221, EC 2.7.1.156). Catalysed by adenosylcobinamide kinase / adenosylcobinamide-phosphate guanylyltransferase: RTO_04640. Alternatively: Adenosyl cobinamide + GTP <=> Adenosyl cobinamide phosphate + GDP (R06558, EC 2.7.1.156). Catalysed by adenosylcobinamide kinase / adenosylcobinamide-phosphate guanylyltransferase: RTO_04640.
  Alternative to steps 3-4: Adenosyl cobyrinate hexaamide => Adenosyl cobinamide phosphate. Adenosyl cobyrinate hexaamide + D-1-Aminopropan-2-ol O-phosphate + ATP <=> Adenosyl cobinamide phosphate + ADP + Orthophosphate (R06529, EC 6.3.1.10). Catalysed by adenosylcobinamide-phosphate synthase: RTO_04070.
5. Adenosyl cobinamide phosphate => Adenosine-GDP-cobinamide. Adenosyl cobinamide phosphate + GTP <=> Adenosine-GDP-cobinamide + Diphosphate (R05222, EC 2.7.7.62). Catalysed by adenosylcobinamide kinase / adenosylcobinamide-phosphate guanylyltransferase: RTO_04640.
6. New starting compound: Dimethylbenzimidazole => N1-(5-Phospho-alpha-D-ribosyl)-5,6-dimethylbenzimidazole. Nicotinate D-ribonucleotide + Dimethylbenzimidazole <=> Nicotinate + N1-(5-Phospho-alpha-D-ribosyl)-5,6-dimethylbenzimidazole + H+ (R04148, EC 2.4.2.21). Catalysed by nicotinate-nucleotide--dimethylbenzimidazole phosphoribosyltransferase: RTO_04040.
7. N1-(5-Phospho-alpha-D-ribosyl)-5,6-dimethylbenzimidazole => alpha-Ribazole. N1-(5-Phospho-alpha-D-ribosyl)-5,6-dimethylbenzimidazole + H2O <=> alpha-Ribazole + Orthophosphate (R04594, EC 3.1.3.73). Catalysed by alpha-ribazole phosphatase: RTO_04060.
8. Adenosine-GDP-cobinamide + alpha-Ribazole => Cobamide coenzyme. Cobamide coenzyme + GMP <=> Adenosine-GDP-cobinamide + alpha-Ribazole (R05223, EC 2.7.8.26). Catalysed by adenosylcobinamide-GDP ribazoletransferase: RTO_04050.

Cobalamin biosynthesis, anaerobic, uroporphyrinogen III => sirohydrochlorin => cobyrinate a,c-diamide (module M00924, partly present):
1. Uroporphyrinogen III => Precorrin 2. Reaction R03194. No gene is listed for this step.
2. Precorrin 2 => Sirohydrochlorin. Reaction R03947. No gene is listed for this step.
3. Sirohydrochlorin => Cobalt-sirohydrochlorin. Sirohydrochlorin + Cobalt ion <=> Cobalt-sirohydrochlorin + 2 H+ (R05807, EC 4.99.1.3). Catalysed by sirohydrochlorin cobaltochelatase: RTO_29530.
4. Cobalt-sirohydrochlorin => Cobalt-factor III. Cobalt-sirohydrochlorin + S-Adenosyl-L-methionine <=> Cobalt-factor III + S-Adenosyl-L-homocysteine (R05808, EC 2.1.1.151). Catalysed by precorrin-2/cobalt-factor-2 C20-methyltransferase: RTO_03950.
5. Cobalt-factor III => Cobalt-precorrin 4. S-Adenosyl-L-methionine + Cobalt-factor III + Reduced acceptor <=> S-Adenosyl-L-homocysteine + Cobalt-precorrin 4 + Acceptor (R11580, EC 2.1.1.272). Catalysed by precorrin-3B C17-methyltransferase / cobalt-factor III methyltransferase: RTO_03970.
6. Cobalt-precorrin 4 => Cobalt-precorrin 5A. Cobalt-precorrin 4 + S-Adenosyl-L-methionine <=> Cobalt-precorrin 5A + S-Adenosyl-L-homocysteine (R05810, EC 2.1.1.271). Catalysed by precorrin-4/cobalt-precorrin-4 C11-methyltransferase: RTO_03960.
7. Cobalt-precorrin 5A => Cobalt-precorrin 5B. Reaction R07772. No gene is listed for this step.
8. Cobalt-precorrin 5B => Cobalt-precorrin 6. Cobalt-precorrin 5B + S-Adenosyl-L-methionine <=> Cobalt-precorrin 6 + S-Adenosyl-L-homocysteine (R07773, EC 2.1.1.195). Catalysed by cobalt-precorrin-5B (C1)-methyltransferase: RTO_03940.
9. Cobalt-precorrin 6 => Cobalt-dihydro-precorrin 6. Cobalt-precorrin 6 + NADH + H+ <=> Cobalt-dihydro-precorrin 6 + NAD+ (R05812, EC 1.3.1.106). Catalysed by precorrin-6A/cobalt-precorrin-6A reductase: RTO_03920.
10. Cobalt-dihydro-precorrin 6 => Cobalt-precorrin 7. Cobalt-dihydro-precorrin 6 + S-Adenosyl-L-methionine <=> Cobalt-precorrin 7 + S-Adenosyl-L-homocysteine + CO2 (R07774, EC 2.1.1.196). Catalysed by precorrin-6B C5,15-methyltransferase / cobalt-precorrin-6B C5,C15-methyltransferase: RTO_03980.
11. Cobalt-precorrin 7 => Cobalt-precorrin 8. Cobalt-precorrin 7 + S-Adenosyl-L-methionine <=> Cobalt-precorrin 8 + S-Adenosyl-L-homocysteine (R07775, EC 2.1.1.289). Catalysed by precorrin-6B C5,15-methyltransferase / cobalt-precorrin-6B C5,C15-methyltransferase: RTO_03980.
12. Cobalt-precorrin 8 <=> Cobyrinate (R05814, EC 5.4.99.60). Catalysed by precorrin-8X/cobalt-precorrin-8 methylmutase: RTO_04650.
13. Cobyrinate => Cob(II)yrinate a,c diamide. Cobyrinate + 2 L-Glutamine + 2 ATP + 2 H2O <=> Cob(II)yrinate a,c diamide + 2 L-Glutamate + 2 ADP + 2 Orthophosphate (R05815, EC 6.3.5.11). Catalysed by cobyrinic acid a,c-diamide synthase: RTO_03990.

Cobalamin biosynthesis, aerobic, uroporphyrinogen III => precorrin 2 => cobyrinate a,c-diamide (module M00925, partly present):
1. Uroporphyrinogen III => Precorrin 2. Reaction R03194. No gene is listed for this step.
2. Precorrin 2 => Precorrin 3A. S-Adenosyl-L-methionine + Precorrin 2 <=> S-Adenosyl-L-homocysteine + Precorrin 3A + H+ (R03948, EC 2.1.1.130). Catalysed by precorrin-2/cobalt-factor-2 C20-methyltransferase: RTO_03950.
3. Precorrin 3A => Precorrin 3B. Reaction R05217. No gene is listed for this step.
4. Precorrin 3B => Precorrin 4. S-Adenosyl-L-methionine + Precorrin 3B <=> S-Adenosyl-L-homocysteine + Precorrin 4 (R05180, EC 2.1.1.131). Catalysed by precorrin-3B C17-methyltransferase / cobalt-factor III methyltransferase: RTO_03970.
5. Precorrin 4 => Precorrin 5. S-Adenosyl-L-methionine + Precorrin 4 <=> S-Adenosyl-L-homocysteine + Precorrin 5 (R05181, EC 2.1.1.133). Catalysed by precorrin-4/cobalt-precorrin-4 C11-methyltransferase: RTO_03960.
6. Precorrin 5 => Precorrin 6X. Reaction R05219. No gene is listed for this step.
7. Precorrin 6X => Precorrin 6Y. Precorrin 6Y + NADP+ <=> Precorrin 6X + NADPH + H+ (R05150, EC 1.3.1.54). Catalysed by precorrin-6A/cobalt-precorrin-6A reductase: RTO_03920.
8. Precorrin 6Y => Precorrin 8X. 2 S-Adenosyl-L-methionine + Precorrin 6Y <=> 2 S-Adenosyl-L-homocysteine + Precorrin 8X + CO2 (R05149, EC 2.1.1.132). Catalysed by precorrin-6B C5,15-methyltransferase / cobalt-precorrin-6B C5,C15-methyltransferase: RTO_03980.
9. Precorrin 8X <=> Hydrogenobyrinate (R05177, EC 5.4.99.61). Catalysed by precorrin-8X/cobalt-precorrin-8 methylmutase: RTO_04650.
10. Hydrogenobyrinate => Hydrogenobyrinate a,c diamide. Hydrogenobyrinate + 2 L-Glutamine + 2 ATP + 2 H2O <=> Hydrogenobyrinate a,c diamide + 2 Orthophosphate + 2 L-Glutamate + 2 ADP (R05224, EC 6.3.5.9). Catalysed by cobyrinic acid a,c-diamide synthase: RTO_03990.
11. Hydrogenobyrinate a,c diamide => Cob(II)yrinate a,c diamide. Reaction R05227. No gene is listed for this step.

Further reactions:
  L-Glutamate => L-Glutamyl-tRNA(Glu). tRNA(Glu) + L-Glutamate + ATP <=> L-Glutamyl-tRNA(Glu) + Diphosphate + AMP (R05578, EC 6.1.1.17). Catalysed by glutamyl-tRNA synthetase: RTO_17240.
  Cob(I)yrinate a,c diamide => Adenosyl cobyrinate a,c diamide. Cob(I)yrinate a,c diamide + ATP <=> Adenosyl cobyrinate a,c diamide + Triphosphate (R05220, EC 2.5.1.17). Catalysed by cob(I)alamin adenosyltransferase: RTO_03930.
  Cob(I)alamin => Cobamide coenzyme. ATP + Cob(I)alamin <=> Triphosphate + Cobamide coenzyme (R01492, EC 2.5.1.17). Catalysed by cob(I)alamin adenosyltransferase: RTO_03930.
  L-Threonine O-3-phosphate => D-1-Aminopropan-2-ol O-phosphate. L-Threonine O-3-phosphate <=> D-1-Aminopropan-2-ol O-phosphate + CO2 (R06530, EC 4.1.1.81). Catalysed by threonine-phosphate decarboxylase: RTO_06930, RTO_04090.
  Cobinamide => Adenosyl cobinamide. ATP + Cobinamide <=> Triphosphate + Adenosyl cobinamide (R07268, EC 2.5.1.17). Catalysed by cob(I)alamin adenosyltransferase: RTO_03930.

Modules complete in this genome:
  Cobalamin biosynthesis, cobyrinate a,c-diamide => cobalamin (M00122)
